A KEGG organism pathway
Organism: Bacteroides uniformis (Prokaryotes > Bacteria > Bacteroidota > Bacteroides)
Genes are placed on KEGG's reference pathway by orthology. The organism may not use every step.

Reaction sequence 1:
1) D-Glucose 1-phosphate => dTDP-glucose. dTTP + D-Glucose 1-phosphate <=> Diphosphate + dTDP-glucose (R02328, EC 2.7.7.24). Catalysed by glucose-1-phosphate thymidylyltransferase: Bun01g_37310.
2) dTDP-glucose => dTDP-4-oxo-6-deoxy-D-glucose. dTDP-glucose <=> dTDP-4-oxo-6-deoxy-D-glucose + H2O (R06513, EC 4.2.1.46). Catalysed by dTDP-glucose 4,6-dehydratase: Bun01g_37300.
3) dTDP-4-oxo-6-deoxy-D-glucose <=> dTDP-4-dehydro-beta-L-rhamnose (R06514, EC 5.1.3.13). Catalysed by dTDP-4-dehydrorhamnose 3,5-epimerase: Bun01g_27770.
4) dTDP-4-dehydro-beta-L-rhamnose => dTDP-L-rhamnose. dTDP-L-rhamnose + NADP+ <=> dTDP-4-dehydro-beta-L-rhamnose + NADPH + H+ (R02777, EC 1.1.1.133). Catalysed by dTDP-4-dehydrorhamnose reductase: Bun01g_18880, Bun01g_26930.

This pathway is Polyketide sugar unit biosynthesis - Bacteroides uniformis.
KEGG pathway bun00523
Class: Metabolism > Metabolism of terpenoids and polyketides

Modules complete in this genome:
- dTDP-L-Rha biosynthesis, Glc-1P => dTDP-L-Rha (M00793)
